Malonyl-CoA biosynthesis in Bucco capensis

Class: Lipid metabolism. Proteins placed by automatic annotation (unreviewed entries).

Other members. Genes: Acac (BUCCAP_R12368, A0A7K9HPG7)
